Steroid hormone biosynthesis in Elizabethkingia meningoseptica
Subsystem of 238.47 (emmamglass/ProbioticsAndWomensHealth), a genome-scale metabolic model of Elizabethkingia meningoseptica. It holds 9 reactions and 2 genes.
The model file names no subsystems; reactions are grouped by the subsystem or pathway that their identifiers have in BiGG, VMH, KEGG or MetaCyc, so a group may be only a fragment of its pathway.
Gene identifiers with a prefix, such as hne:HNE_1461, appear to be sequence matches in KEGG and can belong to other species.

reaction | equation | compartment | EC | gene rule | PMID
11-Deoxycortisol delta5-delat4-isomerase | Cortodoxone + NADH + H+ <-> 17alpha,21-Dihydroxypregnenolone + NAD | cytosol | 1.1.1.145, 5.3.3.1 | hne:HNE_1461 | -
3Beta-Hydroxyandrost-5-En-17-One:Nad+ 3-Oxidoreductase/Delta5-Delta-4 Isomerase | DHA + NAD <-> Androstenedione + NADH + H+ | cytosol | 1.1.1.145, 5.3.3.1 | hne:HNE_1461 | -
Testosterone delta5-delat4-isomerase | Testosterone + NADH + H+ <-> Androstenediol + NAD | cytosol | 1.1.1.145, 5.3.3.1 | hne:HNE_1461 | -
16alpha-Hydroxyandrost-4-ene-3,17-dione delta5-delat4-isomerase | 4-Androsten-16alpha-ol-3,17-dione + NADH + H+ <-> 16alpha-Hydroxydehydroepiandrosterone + NAD | cytosol | 1.1.1.145, 5.3.3.1 | hne:HNE_1461 | -
Pregnenolone:NAD+ 3-oxidoreductase | Pregnenolone + NAD <-> Progesterone + NADH + H+ | cytosol | 1.1.1.145, 5.3.3.1 | hne:HNE_1461 | -
Cortisol delta5-delat4-isomerase | Cortisol + NADH + H+ <-> 11beta,17alpha,21-Trihydroxypregnenolone + NAD | cytosol | 1.1.1.145, 5.3.3.1 | hne:HNE_1461 | -
21-Hydroxypregnenolone:NAD+ 3-oxidoreductase | 21-Hydroxypregnenolone + NAD <-> DOC + NADH + H+ | cytosol | 1.1.1.145, 5.3.3.1 | hne:HNE_1461 | -
17alpha-Hydroxypregnenolone:NAD+ 3-oxidoreductase | 17alpha-Hydroxypregnenolone + NAD <-> 17alpha-Hydroxyprogesterone + NADH + H+ | cytosol | 1.1.1.145, 5.3.3.1 | hne:HNE_1461 | -
Estrone 3-sulfate sulfohydrolase | Estrone 3-sulfate + H2O -> Estrone + Sulfate + H+ | cytosol | 3.1.6.1, 3.1.6.2 | rbc:BN938_1433 | -

Genes: hne:HNE_1461, rbc:BN938_1433